Protein homeostasis > autophagy > phagophore expansion > ATG8-phosphatidylethanolamine conjugation system > ATG8-conjugation E2 protein (ATG3)
Lactuca sativa, MapMan bin assignment (PLAZA 5.0)

Identifier: 19.3.3.4.3
Parent bin: Protein homeostasis > autophagy > phagophore expansion > ATG8-phosphatidylethanolamine conjugation system

Genes assigned to this bin (2):
- Lsat_1_v5_gn_9_51820
- Lsat_1_v5_gn_5_9340
